# Proteasome - Saccharopolyspora erythraea
KEGG pathway sen03050
Organism: Saccharopolyspora erythraea (Prokaryotes > Bacteria > Actinomycetota > Saccharopolyspora)
Derived from the reference map by orthology, which does not show that the pathway is active here.
Class: Genetic Information Processing > Folding, sorting and degradation

[Genes]
* SACE_2246: vesicle-fusing ATPase [K13527]
* prcA (SACE_2252): 20S proteasome alpha-subunit [K03432; EC 3.4.25.1]
* prcB (SACE_2251): 20S proteasome beta-subunit precursor [K03433; EC 3.4.25.1]
